# RNA processing > organelle machinery > post-transcriptional gene expression regulation > plastidial mRNA processing factor (DG1)

Organism: Punica granatum
Source: MapMan bin assignment (PLAZA 5.0)

Genes assigned to this bin (1):
- PGR102G1548

Identifier: 16.11.5.11
Parent bin: RNA processing > organelle machinery > post-transcriptional gene expression regulation
